Pathway: Acarbose and validamycin biosynthesis - Pseudomonas viciae
KEGG pathway pvk00525
Organism: Pseudomonas viciae (Prokaryotes > Bacteria > other Gammaproteobacteria > Pseudomonas)
Projected from a reference pathway through KEGG orthologs, so not all of it need apply to this organism.
Class: Metabolism > Biosynthesis of other secondary metabolites

## Reactions
- D-Glucose 1-phosphate => dTDP-glucose. dTTP + D-Glucose 1-phosphate <=> Diphosphate + dTDP-glucose (R02328, EC 2.7.7.24). Catalysed by glucose-1-phosphate thymidylyltransferase: rfbA (EPZ47_01415).
- dTDP-glucose => dTDP-4-oxo-6-deoxy-D-glucose. dTDP-glucose <=> dTDP-4-oxo-6-deoxy-D-glucose + H2O (R06513, EC 4.2.1.46). Catalysed by dTDP-glucose 4,6-dehydratase: rfbB (EPZ47_01420).

## Compounds on the reference map, across all species
D-Glucose 1-phosphate; dTDP-glucose; dTDP-4-amino-4,6-dideoxy-D-glucose; Acarbose; dTDP-4-oxo-6-deoxy-D-glucose; Validamycin A; 2-epi-5-epi-Valiolone; 2-epi-5-epi-Valiolone 7-phosphate; 5-epi-Valiolone 7-phosphate; 5-epi-Valiolone; 2-Keto-5-epi-valiolone; Valienone; Valienone 7-phosphate; Salbostatin; Cetoniacytone A; Validoxylamine A; alpha-D-Sedoheptulopyranose 7-phosphate; Acarbose 7IV-phosphate; 5-epi-Valiolol 7-phosphate; 1-epi-Valienol 7-phosphate; 1,7-Diphospho-1-epi-valienol; NDP-1-epi-valienol 7-phosphate; dTDP-acarviose-7-phosphate; 1-epi-Valienol 1-phosphate; NDP-1-epi-valienol; Salbostatin 6'-phosphate; Validamine 7-phosphate; Validone 7-phosphate; Validoxylamine A 7'-phosphate; 2-Amino-5-epi-valiolone; 2-Aminovalienone; Cetoniacytone B; Validamycin B; Valienol 1-phosphate; GDP-valienol; Valienol 7-phosphate

## Related pathways
- Pentose phosphate pathway; Amino sugar and nucleotide sugar metabolism
